# Propanoate metabolism - Janibacter zhangyanbonis G349
KEGG pathway jzh00640
Organism: Janibacter zhangyanbonis G349
Genes are placed on KEGG's reference pathway by orthology. The organism may not use every step.
Only part of this genome's gene assignments is listed here.
Class: Metabolism > Carbohydrate metabolism

## Reactions
(R)-Methylmalonyl-CoA <=> Succinyl-CoA (R00833, EC 5.4.99.2). Catalysed by methylmalonyl-CoA mutase: scpA (ACQBJO_03330).
Propanoyl-CoA <=> Propionyladenylate. Propionyladenylate + CoA <=> AMP + Propanoyl-CoA (R00926, EC 6.2.1.1). Catalysed by acetyl-CoA synthetase: acs (ACQBJO_14130).
Propionyladenylate <=> Propanoate. ATP + Propanoate <=> Diphosphate + Propionyladenylate (R01354, EC 6.2.1.1). Catalysed by acetyl-CoA synthetase: acs.
Thiamin diphosphate + 2-Oxobutanoate => 2-(alpha-Hydroxypropyl)thiamine diphosphate. 2-Oxobutanoate + Thiamin diphosphate <=> 2-(alpha-Hydroxypropyl)thiamine diphosphate + CO2 (R10996, EC 1.2.4.4). Catalysed by 2-oxoisovalerate dehydrogenase E1 component subunit alpha: pdhA (ACQBJO_14905).
2-(alpha-Hydroxypropyl)thiamine diphosphate + Enzyme N6-(lipoyl)lysine <=> Enzyme N6-(S-propyldihydrolipoyl)lysine + Thiamin diphosphate (R10997, EC 1.2.4.4). Catalysed by 2-oxoisovalerate dehydrogenase E1 component subunit alpha: pdhA.
Enzyme N6-(dihydrolipoyl)lysine => Enzyme N6-(lipoyl)lysine. Enzyme N6-(dihydrolipoyl)lysine + NAD+ <=> Enzyme N6-(lipoyl)lysine + NADH + H+ (R07618, EC 1.8.1.4). Catalysed by dihydrolipoyl dehydrogenase: lpdA (ACQBJO_10910).
Succinate <=> Succinyl-CoA. ATP + Succinate + CoA <=> ADP + Orthophosphate + Succinyl-CoA (R00405, EC 6.2.1.5). Catalysed by succinyl-CoA synthetase alpha subunit: sucD (ACQBJO_12495); succinyl-CoA synthetase beta subunit: sucC (ACQBJO_12500).
